L-valine degradation in Nocardia tenerifensis

Class: Amino-acid degradation. Proteins placed by automatic annotation (unreviewed entries).

Member: 3-hydroxyisobutyrate dehydrogenase (EC 1.1.1.31). Genes: DFR70_10346 (A0A318K3U0)
  3-hydroxy-2-methylpropanoate + NAD(+) = 2-methyl-3-oxopropanoate + NADH + H(+) [RHEA:17681]
